Organism: Rehaibacterium terrae. Proteins placed by automatic annotation (unreviewed entries).

Sub-pathway: UDP-alpha-D-glucuronate from UDP-alpha-D-glucose
Step 1 of 1: UDP-glucose 6-dehydrogenase (EC 1.1.1.22). Genes: HNQ58_001489 (A0A7W8DEA5)
  UDP-alpha-D-glucose + 2 NAD(+) + H2O = UDP-alpha-D-glucuronate + 2 NADH + 3 H(+) [RHEA:23596]

Pathway: UDP-alpha-D-glucuronate biosynthesis (nucleotide-sugar biosynthesis) in Rehaibacterium terrae.
